Glutathione metabolism in unclassified Collinsella (metagenomic species pangenome msp_1436)
Subsystem of Gut microbiome atlas model msp_1436, a genome-scale metabolic model of unclassified Collinsella (metagenomic species pangenome msp_1436). It holds 5 reactions.
The model file names no subsystems; reactions are grouped by the subsystem or pathway that their identifiers have in BiGG, VMH, KEGG or MetaCyc, so a group may be only a fragment of its pathway.

- H2O + GSH <-> L-Glutamate + Cys-Gly in the cytosol. glutathione hydralase (periplasmic) (EC 2.3.2.2, 3.4.11.4), no gene assigned.
- H2O + Cys-Gly <-> Glycine + L-Cysteine in the cytosol. membrane alanyl aminopeptidase (EC 3.4.11.2, 3.4.11.1, 3.4.11.23, 3.4.13.3), no gene assigned.
- S-Adenosylmethioninamine + Cadaverine -> H+ + 5-Methylthioadenosine + Aminopropylcadaverine in the cytosol. S-adenosylmethioninamine:cadaverine 3-aminopropyltransferase (EC 2.5.1.16), no gene assigned.
- H2O + 2'-Deoxyribonucleoside diphosphate + Tryparedoxin disulfide -> 2 H+ + Ribonucleoside diphosphate + Tryparedoxin in the cytosol. 2'-deoxyribonucleoside-diphosphate:tryparedoxin-disulfide (EC 1.17.4.1), no gene assigned.
- TSH + Ribonucleoside diphosphate -> H2O + TSST + 2'-Deoxyribonucleoside diphosphate in the cytosol. 2'-deoxyribonucleoside-diphosphate:trypanothione-disulfide (EC 1.17.4.1), no gene assigned.